AMP biosynthesis via de novo pathway in Streptomyces piniterrae

Class: Purine metabolism. Proteins placed by automatic annotation (unreviewed entries).

Sub-pathway: AMP from IMP
Step 1 of 2: adenylosuccinate synthase (EC 6.3.4.4). Genes: purA (FCH28_30635, A0A4U0MTJ3), purA (FCH28_35230, A0A4V6WHC2)
  IMP + L-aspartate + GTP = N(6)-(1,2-dicarboxyethyl)-AMP + GDP + phosphate + 2 H(+) [RHEA:15753]
Step 2 of 2: adenylosuccinate lyase (EC 4.3.2.2). Genes: FCH28_04030 (A0A4U0NX91)
  N(6)-(1,2-dicarboxyethyl)-AMP = fumarate + AMP [RHEA:16853]
  (2S)-2-[5-amino-1-(5-phospho-beta-D-ribosyl)imidazole-4-carboxamido]succinate = 5-amino-1-(5-phospho-beta-D-ribosyl)imidazole-4-carboxamide + fumarate [RHEA:23920]
